A KEGG organism pathway
Organism: Maribellus comscasis (Prokaryotes > Bacteria > Bacteroidota > Maribellus)
The steps and any description are KEGG's general ones. This genome's genes are matched to them by orthology.

## Reactions
* (3S,6R)-6-Isopropenyl-3-methyl-2-oxo-oxepanone => (5R)-6-Hydroxy-5-isopropenyl-2-methylhexanoate. (3S,6R)-6-Isopropenyl-3-methyl-2-oxo-oxepanone + H2O <=> (5R)-6-Hydroxy-5-isopropenyl-2-methylhexanoate (R06391, EC 3.1.1.83). Catalysed by epsilon-lactone hydrolase: GM418_25235.
* (4R,7R)-4-Isopropenyl-7-methyl-2-oxo-oxepanone => (3R)-6-Hydroxy-3-isopropenyl-heptanoate. (4R,7R)-4-Isopropenyl-7-methyl-2-oxo-oxepanone + H2O <=> (3R)-6-Hydroxy-3-isopropenyl-heptanoate (R06390, EC 3.1.1.83). Catalysed by epsilon-lactone hydrolase: GM418_25235.
* Perillyl aldehyde => Perillic acid. Perillyl aldehyde + H2O + NAD+ <=> Perillic acid + NADH + H+ (R06366, EC 1.2.1.3). Catalysed by aldehyde dehydrogenase (NAD+): GM418_12005.
* (3S,6S)-6-Isopropenyl-3-methyl-2-oxo-oxepanone => (5S)-6-Hydroxy-5-isopropenyl-2-methylhexanoate. (3S,6S)-6-Isopropenyl-3-methyl-2-oxo-oxepanone + H2O <=> (5S)-6-Hydroxy-5-isopropenyl-2-methylhexanoate (R06393, EC 3.1.1.83). Catalysed by epsilon-lactone hydrolase: GM418_25235.
* (4S,7R)-4-Isopropenyl-7-methyl-2-oxo-oxepanone => (3S)-6-Hydroxy-3-isopropenyl-heptanoate. (4S,7R)-4-Isopropenyl-7-methyl-2-oxo-oxepanone + H2O <=> (3S)-6-Hydroxy-3-isopropenyl-heptanoate (R06392, EC 3.1.1.83). Catalysed by epsilon-lactone hydrolase: GM418_25235.

The pathway described above: Limonene and pinene degradation - Maribellus comscasis
KEGG pathway mcos00903
Class: Metabolism > Metabolism of terpenoids and polyketides
